Organism: Vanilla planifolia
Source: MapMan bin assignment (PLAZA 5.0)

Genes assigned to this bin (9):
HPP92_023186, HPP92_006847, HPP92_004897, HPP92_019775, HPP92_014236, HPP92_026497, HPP92_017064, HPP92_023776, HPP92_000456

MapMan bin: Phytohormone action > signalling peptides > CRP (cysteine-rich-peptide) category > GASA/GAST-peptide activity > GASA-precursor polypeptide
Identifier: 11.10.2.1.1
Parent bin: Phytohormone action > signalling peptides > CRP (cysteine-rich-peptide) category > GASA/GAST-peptide activity
